Organism: Labilibaculum manganireducens. Proteins placed by automatic annotation (unreviewed entries).

Sub-pathway: (S)-dihydroorotate from bicarbonate
Step 1 of 3: carbamoyl-phosphate synthase (glutamine-hydrolyzing) (EC 6.3.5.5); glutaminase (EC 3.5.1.2). Genes: carA (BZG01_14865, A0A2N3I178)
  hydrogencarbonate + L-glutamine + 2 ATP + H2O = carbamoyl phosphate + L-glutamate + 2 ADP + phosphate + 2 H(+) [RHEA:18633]
  L-glutamine + H2O = L-glutamate + NH4(+) [RHEA:15889]
Step 2 of 3: aspartate carbamoyltransferase (EC 2.1.3.2). Genes: pyrB (BZG01_00755, A0A2N3IGS1)
  carbamoyl phosphate + L-aspartate = N-carbamoyl-L-aspartate + phosphate + H(+) [RHEA:20013]

Sub-pathway: orotate from (S)-dihydroorotate (quinone route)
Step 1 of 1: dihydroorotate dehydrogenase (quinone) (EC 1.3.5.2). Genes: pyrD (BZG01_03950, A0A2N3IDL8)
  (S)-dihydroorotate + a quinone = orotate + a quinol [RHEA:30187]

Sub-pathway: UMP from orotate
Step 1 of 2: orotate phosphoribosyltransferase (EC 2.4.2.10). Genes: pyrE (BZG01_01875, A0A2N3IFK9)
  orotidine 5'-phosphate + diphosphate = orotate + 5-phospho-alpha-D-ribose 1-diphosphate [RHEA:10380]
Step 2 of 2: orotidine-5'-phosphate decarboxylase (EC 4.1.1.23). Genes: pyrF (BZG01_09970, A0A2N3I973)
  orotidine 5'-phosphate + H(+) = UMP + CO2 [RHEA:11596]

Not placed at a step:
Member. Genes: pyrD (BZG01_09440, A0A2N3I9V0)
  (S)-dihydroorotate + A = orotate + AH2 [RHEA:18073]
Member: dihydrouracil dehydrogenase (NAD(+)) (EC 1.3.1.1). Genes: BZG01_02885 (A0A2N3IEE5)
  5,6-dihydrouracil + NAD(+) = uracil + NADH + H(+) [RHEA:20189]
  5,6-dihydrothymine + NAD(+) = thymine + NADH + H(+) [RHEA:28791]
Other members. Genes: BZG01_10150 (A0A2N3I8H3), BZG01_05480 (A0A2N3ICY2)

Pathway: UMP biosynthesis via de novo pathway (pyrimidine metabolism) in Labilibaculum manganireducens.
